biotin biosynthesis I in Oleispira sp.
Subsystem of Oleispira_sp__MAG_01__testmultiplegenomes_RAST_fbamodel_SEED_model (TheMEMOLab/SalmonMicrobialGenomeAtlas_SMGA), a genome-scale metabolic model of Oleispira sp.. It holds 7 reactions and 7 genes.
The model file names no subsystems; reactions are grouped by the subsystem or pathway that their identifiers have in BiGG, VMH, KEGG or MetaCyc, so a group may be only a fragment of its pathway.

1. 3 oxo glutaryl acp methyl ester synthase
   Malonyl-acyl-carrierprotein- + Malonyl-acp-methyl-ester <-> CO2 + ACP + 3-Ketoglutaryl-ACP-methyl-ester  (cytosol_0)
   Genes: Oleispira_sp._MAG_01__testmultiplegenomes.RAST.CDS.753 or Oleispira_sp._MAG_01__testmultiplegenomes.RAST.CDS.149

2. 3-oxo-glutaryl-[acp] methyl ester reductase, EC 1.1.1.100
   NADPH + H+ + 3-Ketoglutaryl-ACP-methyl-ester <-> NADP + 3-Hydroxyglutaryl-ACP-methyl-ester  (cytosol_0)
   Genes: Oleispira_sp._MAG_01__testmultiplegenomes.RAST.CDS.147

3. RXN-11477, EC 4.2.1.59
   3-Hydroxyglutaryl-ACP-methyl-ester -> H2O + Enoylglutaryl-ACP-methyl-esters  (cytosol_0)
   Genes: Oleispira_sp._MAG_01__testmultiplegenomes.RAST.CDS.2493

4. RXN-11478, EC 1.3.1.10
   NADPH + H+ + Enoylglutaryl-ACP-methyl-esters <-> NADP + Glutaryl-ACP-methyl-esters  (cytosol_0)
   Genes: Oleispira_sp._MAG_01__testmultiplegenomes.RAST.CDS.1592 or Oleispira_sp._MAG_01__testmultiplegenomes.RAST.CDS.99

5. 3-oxo-pimeloyl-[acp] methyl ester reductase, EC 1.1.1.100
   NADPH + H+ + 3-Ketopimeloyl-ACP-methyl-esters <-> NADP + 3-hydroxypimeloyl-ACP-methyl-esters  (cytosol_0)
   Genes: Oleispira_sp._MAG_01__testmultiplegenomes.RAST.CDS.147

6. RXN-11481, EC 4.2.1.59
   3-hydroxypimeloyl-ACP-methyl-esters -> H2O + Enoylpimeloyl-ACP-methyl-esters  (cytosol_0)
   Genes: Oleispira_sp._MAG_01__testmultiplegenomes.RAST.CDS.2493

7. biotin synthase, EC 2.8.1.6
   2 S-Adenosyl-L-methionine + L-Cysteine + Dethiobiotin -> L-Alanine + 2 L-Methionine + BIOT + 2 5'-Deoxyadenosine  (cytosol_0)
   Genes: Oleispira_sp._MAG_01__testmultiplegenomes.RAST.CDS.1216

Genes: Oleispira_sp._MAG_01__testmultiplegenomes.RAST.CDS.147, Oleispira_sp._MAG_01__testmultiplegenomes.RAST.CDS.2493, Oleispira_sp._MAG_01__testmultiplegenomes.RAST.CDS.1592, Oleispira_sp._MAG_01__testmultiplegenomes.RAST.CDS.99, Oleispira_sp._MAG_01__testmultiplegenomes.RAST.CDS.753, Oleispira_sp._MAG_01__testmultiplegenomes.RAST.CDS.149, Oleispira_sp._MAG_01__testmultiplegenomes.RAST.CDS.1216